RNA polymerase - Aminobacter sp. MSH1
KEGG pathway amih03020
Organism: Aminobacter sp. MSH1 (Prokaryotes > Bacteria > Alphaproteobacteria > Aminobacter)
Derived from the reference map by orthology, which does not show that the pathway is active here.
Class: Genetic Information Processing > Transcription

## Genes
- rpoA (CO731_03553): DNA-directed RNA polymerase subunit alpha [K03040; EC 2.7.7.6]
- rpoB (CO731_03586): DNA-directed RNA polymerase subunit beta [K03043; EC 2.7.7.6]
- rpoC (CO731_03585): DNA-directed RNA polymerase subunit beta' [K03046; EC 2.7.7.6]
- rpoZ (CO731_04304): DNA-directed RNA polymerase subunit omega [K03060; EC 2.7.7.6]
